One subsystem of EMBL GEMs Lampropedia cohaerens CT6, a genome-scale metabolic model of Lampropedia cohaerens CT6: 13 reactions and 20 genes.
The model file names no subsystems; reactions are grouped by the subsystem or pathway that their identifiers have in BiGG, VMH, KEGG or MetaCyc, so a group may be only a fragment of its pathway.

1. Oxoglutarate dehydrogenase (dihydrolipoamide S-succinyltransferase), EC 2.3.1.61
   CoA + S Succinyldihydrolipoamide -> Succinyl-CoA + Dihydrolipoamide  (cytosol)
   Genes: WP_046742789.1

2. Succinyl-CoA synthetase (ADP-forming), EC 6.2.1.5
   ATP + CoA + Succinate <-> ADP + Phosphate + Succinyl-CoA  (cytosol)
   Genes: WP_046740893.1 and WP_046740894.1

3. Fumarase, EC 4.2.1.2
   Fumarate + H2O <-> L-Malate  (cytosol)
   Genes: WP_046741439.1 or WP_046742426.1

4. Malate dehydrogenase, EC 1.1.1.37
   L-Malate + NAD+ <-> H+ + NADH + Oxaloacetate  (cytosol)
   Genes: WP_046742501.1 or WP_084824879.1

5. Citrate synthase, EC 2.3.3.3
   Acetyl-CoA + H2O + Oxaloacetate -> Citrate + CoA + H+  (cytosol)
   Genes: WP_046742494.1

6. Aconitase, EC 4.2.1.3
   Citrate <-> Isocitrate  (cytosol)
   Genes: WP_046742503.1 or WP_084824745.1

7. Aconitase (half-reaction B, Isocitrate hydro-lyase), EC 4.2.1.3
   Cis-Aconitate + H2O <-> Isocitrate  (cytosol)
   Genes: WP_046742503.1 or WP_084824745.1

8. Isocitrate dehydrogenase (NADP), EC 1.1.1.42
   Isocitrate + NADP+ <-> 2-Oxoglutarate + CO2 + NADPH  (cytosol)
   Genes: WP_046740352.1 or WP_046741595.1

9. 2-Oxogluterate dehydrogenase, EC 2.3.1.61
   2-Oxoglutarate + CoA + NAD+ -> CO2 + NADH + Succinyl-CoA  (cytosol)
   Genes: (WP_046741224.1 and WP_046742789.1 and WP_046742790.1) or (WP_046742788.1 and WP_046742789.1 and WP_046742790.1)

10. Aconitase (half-reaction A, Citrate hydro-lyase), EC 4.2.1.3
   Citrate <-> Cis-Aconitate + H2O  (cytosol)
   Genes: WP_046742503.1 or WP_084824745.1

11. Malate dehydrogenase (ubiquinone 8 as acceptor)
   L-Malate + Ubiquinone-8 -> Oxaloacetate + Ubiquinol-8  (cytosol)
   Genes: WP_046742650.1

12. Malate dehydrogenase (menaquinone 8 as acceptor)
   L-Malate + Menaquinone 8 -> Menaquinol 8 + Oxaloacetate  (cytosol)
   Genes: WP_046742650.1

13. Succinate dehydrogenase, EC 1.3.5.1
   FADH2 + Fumarate -> FAD + Succinate  (cytosol)
   Genes: WP_046742496.1 and WP_046742497.1 and WP_046742498.1 and WP_046742499.1

Genes: WP_046742503.1, WP_084824745.1, WP_046742789.1, WP_046741224.1, WP_046742790.1, WP_046742788.1, WP_046742494.1, WP_046741439.1, WP_046742426.1, WP_046740352.1, WP_046741595.1, WP_046742501.1, WP_084824879.1, WP_046742650.1, WP_046742496.1, WP_046742497.1, WP_046742498.1, WP_046742499.1, WP_046740893.1, WP_046740894.1

Subsystem: Citric Acid Cycle